Organism: Enterococcus faecalis V583, genome GCF_000007785.1 (Bacilli); 8 of 12 orthologous groups of one pathway present.

- MenF, Isochorismate synthase (COG1169; EC 5.4.4.2): EF_RS02200 (WP_002364946.1, 455 aa)
- MenD, 2-succinyl-5-enolpyruvyl-6-hydroxy-3-cyclohexene-1-carboxylate synthase (COG1165; EC 2.2.1.9): EF_RS02205 (WP_002387681.1, 577 aa)
- MenH, 2-succinyl-6-hydroxy-2,4-cyclohexadiene-1-carboxylate synthase (COG0596; EC 4.2.99.20): EF_RS02210 (WP_010714206.1, 274 aa), EF_RS04895 (WP_002358908.1, 244 aa)
- MenE/FadK, O-succinylbenzoic acid-CoA ligase (COG0318; EC 6.2.1.26): EF_RS02195 (WP_002387679.1, 485 aa)
- MenB, 1,4-dihydroxy-2-naphthoyl-CoA synthase (COG0447; EC 4.1.3.36): EF_RS02190 (WP_002387903.1, 271 aa)
- MenA, 1,4-dihydroxy-2-naphthoate polyprenyltransferase (COG1575; EC 2.5.1.74): EF_RS09815 (WP_002360016.1, 301 aa), EF_RS15375 (WP_002387591.1, 315 aa)
- Add, 6-amino-6-deoxyfutalosine deaminase (COG1816; EC 3.5.4.40): EF_RS00785 (WP_002356163.1, 343 aa)
- MtnN, Futalosine hydrolase (COG0775; EC 3.2.2.26): EF_RS04910 (WP_002379209.1, 218 aa), EF_RS12775 (WP_002356454.1, 231 aa)
Not found in this genome: MenC (COG1441), FadM (COG0824), MqnA (COG1427), MqnD (COG2107)

Pathway or system: Menaquinone biosynthesis.
